Starch and sucrose metabolism in Eggerthella lenta 11C
Subsystem of AGORA2 Eggerthella lenta 11C, a genome-scale metabolic model of Eggerthella lenta 11C, version 2.01. It holds 3 reactions and 4 genes.

1. Sucrose:sucrose 1F-beta-D-fructosyltransferase
   2 Sucrose <-> 1F-beta-D-Fructosylsucrose + D-glucose  (cytosol)
   Genes: Eggerthella_lenta_11C.CDS.2256_CDS or Eggerthella_lenta_11C.CDS.2256

2. alpha,alpha-trehalose-phosphate synthase (UDP-forming), EC 2.4.1.15
   D-Glucose 6-phosphate + UDPglucose -> proton + alpha,alpha-Trehalose 6-phosphate + UDP  (cytosol)
   Genes: Eggerthella_lenta_11C.CDS.1706_CDS or Eggerthella_lenta_11C.CDS.1706

3. trehalose-phosphatase, EC 3.1.3.12
   Water + alpha,alpha-Trehalose 6-phosphate -> hydrogenphosphate + Trehalose  (cytosol)
   Genes: Eggerthella_lenta_11C.CDS.1706 or Eggerthella_lenta_11C.CDS.1706_CDS

Genes: Eggerthella_lenta_11C.CDS.2256_CDS, Eggerthella_lenta_11C.CDS.2256, Eggerthella_lenta_11C.CDS.1706, Eggerthella_lenta_11C.CDS.1706_CDS